Molybdopterin biosynthesis in Pseudoalteromonas phenolica KCTC 12086

Genome GCF_001444405.1 (Gammaproteobacteria); 1 of 12 orthologous groups present.

- ThiF, Molybdopterin biosynthesis adenylyltransferase (COG0476; EC 2.7.7.80): PP2015_RS15205 (WP_058031110.1, 248 aa)
  [molybdopterin-synthase sulfur-carrier protein]-C-terminal Gly-Gly + ATP + H(+) = [molybdopterin-synthase sulfur-carrier protein]-C-terminal Gly-Gly-AMP + diphosphate
Not found in this genome: ModA (COG0725), ModB (COG4149), ModC (COG4148), MoaA (COG2896), MoaC (COG0315), MoaE (COG0314), MoaD (COG1977), MobA (COG0746), MobB (COG1763), MoeA (COG0303), MoaB (COG0521)
